A KEGG organism pathway
Organism: Candidatus Improbicoccus pseudotrichonymphae (Prokaryotes > Bacteria > Clostridia > Improbicoccus)
The steps and any description are KEGG's general ones. This genome's genes are matched to them by orthology.

[Genes]
* CfP315_0911: PolC-type DNA polymerase III [K03763; EC 2.7.7.7]
* CfP315_0055: DNA polymerase III subunit gamma/tau [K02343; EC 2.7.7.7]
* CfP315_0422: hypothetical protein [K02341; EC 2.7.7.7]
* CfP315_0632: DNA polymerase III subunit delta [K02340; EC 2.7.7.7]
* CfP315_0490: DNA polymerase III subunit beta [K02338; EC 2.7.7.7]
* CfP315_0325: replicative DNA helicase [K02314; EC 5.6.2.3]
* CfP315_0177: DNA primase [K02316; EC 2.7.7.101]
* CfP315_0345: single-stranded DNA-binding protein [K03111]
* CfP315_0801: ribonuclease HI [K03469; EC 3.1.26.4]
* CfP315_0662: NAD-dependent DNA ligase LigA [K01972; EC 6.5.1.2]

Name of this pathway: DNA replication - Candidatus Improbicoccus pseudotrichonymphae
KEGG pathway ips03030
Class: Genetic Information Processing > Replication and repair
